DUMP biosynthesis in Rhamnella rubrinervis

Class: Pyrimidine metabolism. Proteins placed by automatic annotation (unreviewed entries).

Sub-pathway: dUMP from dCTP (dUTP route)
Step 2 of 2: dUTP diphosphatase (EC 3.6.1.23). Genes: FNV43_RR11482 (A0A8K0MHW7)
  dUTP + H2O = dUMP + diphosphate + H(+) [RHEA:10248]
